One subsystem of 698960.3 (emmamglass/bacterialvaginosis_interactions), a genome-scale metabolic model of Gardnerella greenwoodii 00703Dmash: 4 reactions and 4 genes.
The model file names no subsystems; reactions are grouped by the subsystem or pathway that their identifiers have in BiGG, VMH, KEGG or MetaCyc, so a group may be only a fragment of its pathway.
The model names genes by KEGG entries, such as gva:HMPREF0424_0663. These are probably homologs, not this organism's own genes.

- 2-Hydroxybutyrate + NAD <=> 2-Oxobutyrate + NADH + H+ in the cytosol. 2-Hydroxybutyrate:NAD+ oxidoreductase (EC 1.1.1.27), encoded by gva:HMPREF0424_0663.
- CoA + 2-Oxobutyrate <=> Formate + Propionyl-CoA in the cytosol. 2-Oxobutanoate formate lyase (EC 2.3.1.-, 2.3.1.54), encoded by gva:HMPREF0424_0886.
- Phosphate + Propionyl-CoA <=> Propionyl phosphate + CoA in the cytosol. PTAALT-RXN (EC 2.3.1.-, 2.3.1.222, 2.3.1.8), encoded by gva:HMPREF0424_0624.
- Propionate + ATP <=> ADP + Propionyl phosphate in the cytosol. ATP:propanoate phosphotransferase (EC 2.7.2.1, 2.7.2.15), encoded by gva:HMPREF0424_0623.

Subsystem: Propanoate metabolism